# Benzoate degradation - Aquiluna borgnonia
KEGG pathway aqg00362
Organism: Aquiluna borgnonia (Prokaryotes > Bacteria > Actinomycetota > Aquiluna)
Genes are placed on KEGG's reference pathway by orthology. The organism may not use every step.
Class: Metabolism > Xenobiotics biodegradation and metabolism

## Reactions
Catechol => 2-Hydroxymuconate semialdehyde. Catechol + Oxygen <=> 2-Hydroxymuconate semialdehyde (R00816, EC 1.13.11.2). Catalysed by catechol 2,3-dioxygenase: HRU87_05260.
3-Oxoadipyl-CoA => Succinyl-CoA + Acetyl-CoA. Succinyl-CoA + Acetyl-CoA <=> CoA + 3-Oxoadipyl-CoA (R00829, EC 2.3.1.16). Catalysed by acetyl-CoA acyltransferase: HRU87_00135.
3-Oxopimeloyl-CoA => Glutaryl-CoA. 3-Oxopimeloyl-CoA + CoA <=> Glutaryl-CoA + Acetyl-CoA (R05586, EC 2.3.1.16). Catalysed by acetyl-CoA acyltransferase: HRU87_00135.
Acetoacetyl-CoA => Acetyl-CoA. 2 Acetyl-CoA <=> CoA + Acetoacetyl-CoA (R00238, EC 2.3.1.16). Catalysed by acetyl-CoA acyltransferase: HRU87_00135.
3-Sulfocatechol => 2-Hydroxymuconate. 3-Sulfocatechol + Oxygen + H2O <=> 2-Hydroxymuconate + Sulfite (R07795, EC 1.13.11.2). Catalysed by catechol 2,3-dioxygenase: HRU87_05260.
